Organism: Homo sapiens

Predicted complexes listed under this subunit:
1. [this subunit], ARL2BP [hu.MAP3]
2. [this subunit], CFAP36 [hu.MAP3]
3. NQO1, [this subunit], NANS [hu.MAP2]
4. ELF1, [this subunit], ARL2BP [hu.MAP3]
5. ELF1, [this subunit], CFAP36, ARL2BP [hu.MAP3]

Subunit: ARL3